A KEGG organism pathway
Organism: Mycobacteroides stephanolepidis (Prokaryotes > Bacteria > Actinomycetota > Mycobacteroides)
Projected from a reference pathway through KEGG orthologs, so not all of it need apply to this organism.

Reactions
Chorismate => 2-Amino-2-deoxyisochorismate. 2-Amino-2-deoxyisochorismate + L-Glutamate <=> Chorismate + L-Glutamine (R08956, EC 2.6.1.86). Catalysed by 2-amino-4-deoxychorismate synthase: MSTE_00260.
Chorismate => Anthranilate. Chorismate + L-Glutamine <=> Anthranilate + Pyruvate + L-Glutamate (R00986, EC 4.1.3.27). Catalysed by anthranilate synthase component I: MSTE_02579.

This pathway is Phenazine biosynthesis - Mycobacteroides stephanolepidis.
KEGG pathway mste00405
Class: Metabolism > Biosynthesis of other secondary metabolites
